Pathway: GABAergic synapse - Macrotis lagotis (bilby)
KEGG pathway mlao04727
Organism: Macrotis lagotis (bilby) (Eukaryotes > Animals > Mammals > other Metatheria)
Projected from a reference pathway through KEGG orthologs, so not all of it need apply to this organism.
Only part of this genome's gene assignments is listed here.
Class: Organismal Systems > Nervous system

Gamma aminobutyric acid (GABA) is the most abundant inhibitory neurotransmitter in the mammalian central nervous system (CNS). When released in the synaptic cleft, GABA binds to three major classes of receptors: GABAA, GABAB, and GABAC receptors. GABAA and GABAC receptors are ionotropic and mediate fast GABA responses by triggering chloride channel openings, while GABAB receptors are metabotropic and mediate slower GABA responses by activating G-proteins and influencing second messenger systems. GABAA receptors, the major sites for fast inhibitory neurotransmission in the CNS, are regulated by phosphorylation mechanisms, affecting both their functional properties and their cell surface mobility and trafficking. GABA release by the presynaptic terminal is negatively regulated by GABAB autoreceptors, and is cleared from the extracellular space by GABA transporters (GATs) located either on the presynaptic terminal or neighboring glial cells.

Interactions and regulation (reference wiring, genes placed by orthology)
  Key: -> activation, -| inhibition, => induced expression, =| repressed expression, --- binding, -+- dissociation, ..> indirect effect, -/- lost interaction, ... state change.
  GABRA3 group (GABRA3, GABRA4, GABRA2, GABRA1, GABRA6, GABRA5, GABRB3, GABRB1, GABRB2, GABRD, GABRE, GABRG2, GABRG3, GABRP, GABRQ) --- PLCL1
  GABARAPL2/GABARAP/141493362 [GABARAP] --- GABRA3 group
  GABRA3 group --- NSF
  4-Aminobutanoate -> GABBR2/GABBR1; GABRA3 group; GABRR1/GABRR2
  GABBR2/GABBR1 -> GNAI3 group (GNAI3, GNAI1, GNAI2, GNAO1, GNB1, GNB2, GNB5, GNG3, GNG4, GNG5, GNG7, GNG8, GNG10, GNG12, GNG13, GNGT1, GNGT2, 141495117 [GNG11])
  GNAI3 group -| ADCY1 group (ADCY1, ADCY2, ADCY3, ADCY4, ADCY5, ADCY6, ADCY7, ADCY8, ADCY9); CACNA1A/CACNA1B
  ADCY1 group -> 3',5'-Cyclic AMP
  3',5'-Cyclic AMP -> PRKACA/PRKACB/141500013 [PKA]
  GABRA3 group --- GPHN
  GNAI3 group -> KCNJ6
  GNAI3 group -| CACNA1A group (CACNA1A, CACNA1B, CACNA1C, CACNA1D, CACNA1F, CACNA1S)

Genes
  GLS (141507628): glutaminase [K01425; EC 3.5.1.2]
  141512242: glutaminase [K01425; EC 3.5.1.2]
  GLS2 (141515084): glutaminase [K01425; EC 3.5.1.2]
  GLUL (141512866): glutamine synthetase [K01915; EC 6.3.1.2]
  PRKCA (141514180): classical protein kinase C alpha type [K02677; EC 2.7.11.13]
  CACNA1A (141500406): voltage-dependent calcium channel P/Q type alpha-1A [K04344]
  141500013: protein kinase A [K04345; EC 2.7.11.11]
  PRKACA (141500440): protein kinase A [K04345; EC 2.7.11.11]
  PRKACB (141512685): protein kinase A [K04345; EC 2.7.11.11]
  GNG12 (141512350): guanine nucleotide-binding protein G(I)/G(S)/G(O) subunit gamma-12 [K04347]
  GNAO1 (141505443): guanine nucleotide-binding protein G(o) subunit alpha [K04534]
  GNB1 (141509290): guanine nucleotide-binding protein G(I)/G(S)/G(T) subunit beta-1 [K04536]
  GNB2 (141514483): guanine nucleotide-binding protein G(I)/G(S)/G(T) subunit beta-2 [K04537]
  GNB5 (141521774): guanine nucleotide-binding protein subunit beta-5 [K04539]
  GNG3 (141518894): guanine nucleotide-binding protein G(I)/G(S)/G(O) subunit gamma-3 [K04540]
  GNG4 (141511204): guanine nucleotide-binding protein G(I)/G(S)/G(O) subunit gamma-4 [K04541]
  GNG5 (141512681): guanine nucleotide-binding protein G(I)/G(S)/G(O) subunit gamma-5 [K04542]
  GNG7 (141500981): guanine nucleotide-binding protein G(I)/G(S)/G(O) subunit gamma-7 [K04543]
  GNG8 (141491908): guanine nucleotide-binding protein G(I)/G(S)/G(O) subunit gamma-8 [K04544]
  GNG10 (141501789): guanine nucleotide-binding protein G(I)/G(S)/G(O) subunit gamma-10 [K04545]
  141495117: guanine nucleotide-binding protein G(I)/G(S)/G(O) subunit gamma-11 [K04546]
  GNG13 (141495595): guanine nucleotide-binding protein G(I)/G(S)/G(O) subunit gamma-13 [K04547]
  GNGT1 (141495116): guanine nucleotide-binding protein G(T) subunit gamma-T1 [K04548]
  GNGT2 (141513912): guanine nucleotide-binding protein G(I)/G(S)/G(O) subunit gamma-T2 [K04549]
  GABBR2 (141502940): gamma-aminobutyric acid type B receptor [K04615]
  GABBR1 (141523549): gamma-aminobutyric acid type B receptor [K04615]
  GNAI3 (141488353): guanine nucleotide-binding protein G(i) subunit alpha [K04630]
  GNAI1 (141493117): guanine nucleotide-binding protein G(i) subunit alpha [K04630]
  GNAI2 (141496010): guanine nucleotide-binding protein G(i) subunit alpha [K04630]
  CACNA1B (141505054): voltage-dependent calcium channel N type alpha-1B [K04849]
  CACNA1C (141493517): voltage-dependent calcium channel L type alpha-1C [K04850]
  CACNA1D (141496630): voltage-dependent calcium channel L type alpha-1D [K04851]
  CACNA1F (141498713): voltage-dependent calcium channel L type alpha-1F [K04853]
  CACNA1S (141512947): voltage-dependent calcium channel L type alpha-1S [K04857]
  KCNJ6 (141520663): potassium inwardly-rectifying channel subfamily J member 6 [K05000]
  SLC6A1 (141494980): solute carrier family 6 (neurotransmitter transporter, GABA) member 1 [K05034]
  SLC6A11 (141496248): solute carrier family 6 (neurotransmitter transporter, GABA) member 11 [K05044]
  SLC6A12 (141493395): solute carrier family 6 (neurotransmitter transporter, betaine/GABA) member 12 [K05045]
  SLC6A13 (141493398): solute carrier family 6 (neurotransmitter transporter, GABA) member 13 [K05046]
  GABRA3 (141497671): gamma-aminobutyric acid receptor subunit alpha [K05175]
  GABRA4 (141516317): gamma-aminobutyric acid receptor subunit alpha [K05175]
  GABRA2 (141516319): gamma-aminobutyric acid receptor subunit alpha [K05175]
  GABRA1 (141518199): gamma-aminobutyric acid receptor subunit alpha [K05175]
  GABRA6 (141518212): gamma-aminobutyric acid receptor subunit alpha [K05175]
  GABRA5 (141520134): gamma-aminobutyric acid receptor subunit alpha [K05175]
  GABRB3 (141506717): gamma-aminobutyric acid receptor subunit beta [K05181]
  GABRB1 (141516316): gamma-aminobutyric acid receptor subunit beta [K05181]
  GABRB2 (141518220): gamma-aminobutyric acid receptor subunit beta [K05181]
  GABRD (141491483): gamma-aminobutyric acid receptor subunit delta [K05184]
  GABRE (141497251): gamma-aminobutyric acid receptor subunit epsilon [K05185]
  GABRG2 (141518166): gamma-aminobutyric acid receptor subunit gamma [K05186]
  GABRG3 (141520111): gamma-aminobutyric acid receptor subunit gamma [K05186]
  GABRP (141506032): gamma-aminobutyric acid receptor subunit pi [K05189]
  GABRR1 (141487682): gamma-aminobutyric acid receptor subunit rho [K05190]
  GABRR2 (141487686): gamma-aminobutyric acid receptor subunit rho [K05190]
  GABRQ (141499752): gamma-aminobutyric acid receptor subunit theta [K05192]
  SRC (141505773): tyrosine-protein kinase Src [K05704; EC 2.7.10.2]
  NSF (141513997): vesicle-fusing ATPase [K06027; EC 3.6.4.6]
  ADCY1 (141496106): adenylate cyclase 1 [K08041; EC 4.6.1.1]
  ADCY2 (141496820): adenylate cyclase 2 [K08042; EC 4.6.1.1]
  ADCY3 (141504742): adenylate cyclase 3 [K08043; EC 4.6.1.1]
  ADCY4 (141521833): adenylate cyclase 4 [K08044; EC 4.6.1.1]
  ADCY5 (141507221): adenylate cyclase 5 [K08045; EC 4.6.1.1]
  ADCY6 (141514886): adenylate cyclase 6 [K08046; EC 4.6.1.1]
  ADCY7 (141505487): adenylate cyclase 7 [K08047; EC 4.6.1.1]
  ADCY8 (141499688): adenylate cyclase 8 [K08048; EC 4.6.1.1]
  ADCY9 (141495487): adenylate cyclase 9 [K08049; EC 4.6.1.1]
  141493362: GABA(A) receptor-associated protein [K08341]
  GABARAPL2 (141497106): GABA(A) receptor-associated protein [K08341]
  GABARAP (141514543): GABA(A) receptor-associated protein [K08341]
  ABAT (141495235): 4-aminobutyrate aminotransferase / (S)-3-amino-2-methylpropionate transaminase [K13524; EC 2.6.1.19, 2.6.1.22]
  SLC38A2 (141493474): solute carrier family 38 (sodium-coupled neutral amino acid transporter), member 2 [K14207]
  SLC38A5 (141496812): solute carrier family 38 (sodium-coupled neutral amino acid transporter), member 5 [K14992]
  SLC32A1 (141517745): solute carrier family 32 (vesicular inhibitory amino acid transporter) [K15015]
  PLCL1 (141507585): inactive phospholipase C-like protein 1 [K15375]
  GPHN (141522567): gephyrin [K15376; EC 2.10.1.1, 2.7.7.75]
  PRKCB (141495469): classical protein kinase C beta type [K19662; EC 2.7.11.13]
  PRKCG (141509944): classical protein kinase C gamma type [K19663; EC 2.7.11.13]
  SLC12A5 (141505392): solute carrier family 12 (potassium/chloride transporter), member 5 [K23967]
